Organism: Acidilobus saccharovorans 345-15, genome GCF_000144915.1 (Crenarchaeota); 1 of 2 orthologous groups of one pathway present.

- AsnB, Asparagine synthetase B (glutamine-hydrolyzing) (COG0367; EC 6.3.5.4): ASAC_RS00735 (WP_013266067.1, 340 aa)
Not found in this genome: AsnA (COG2502)

Pathway or system: Asparagine biosynthesis.
